Organism: Neptuniibacter caesariensis. Proteins placed by automatic annotation (unreviewed entries).

Sub-pathway: S-adenosylmethioninamine from S-adenosyl-L-methionine
Step 1 of 1: adenosylmethionine decarboxylase (EC 4.1.1.50). Genes: speD (MED92_04102, A0A7U8C7Q4)
  S-adenosyl-L-methionine + H(+) = S-adenosyl 3-(methylsulfanyl)propylamine + CO2 [RHEA:15981]

Pathway: S-adenosylmethioninamine biosynthesis (amine and polyamine biosynthesis) in Neptuniibacter caesariensis.
